Galactose metabolism in Traorella massiliensis Marseille P3110
Subsystem of EMBL GEMs Traorella massiliensis Marseille P3110, a genome-scale metabolic model of Traorella massiliensis Marseille P3110. It holds 3 reactions and 1 gene.
The model file names no subsystems; reactions are grouped by the subsystem or pathway that their identifiers have in BiGG, VMH, KEGG or MetaCyc, so a group may be only a fragment of its pathway.

1. 6-phospho-beta-galactosidase
   H2O + Lactose-6-phosphate → D-Glucose + D-Galactose 6-phosphate  (cytosol)
   Genes: WP_071441778.1

2. Galactose-6-phosphate isomerase
   D-Galactose 6-phosphate ⇌ D-Tagatose 6-phosphate  (cytosol)

3. Galactose 1 phosphate uridylyltransferase, EC 2.7.7.64
   Alpha-D-Galactose 1-phosphate + H+ + UTP ⇌ Diphosphate + UDPgalactose  (cytosol)